Thermodesulfobacterium geofontis OPF15
======================================

Carbohydrate-active enzymes of this genome, by CAZy family (locus or protein name [GenBank protein]).
Taxonomy ID: 795359
Lineage: cellular organisms; Bacteria; Pseudomonadati; Thermodesulfobacteriota; Thermodesulfobacteria; Thermodesulfobacteriales; Thermodesulfobacteriaceae; Thermodesulfobacterium; Thermodesulfobacterium geofontis
Glycoside Hydrolases (GH) in 7 proteins; GlycosylTransferases (GT) in 31 proteins; Carbohydrate Esterases (CE) in 1 proteins; Carbohydrate-Binding Modules (CBM) in 2 proteins

GH3
  TOPB45_0235 (possible fragment) [AEH22349.1]
GH23
  TOPB45_0004 [AEH22121.1]
  TOPB45_1004 [AEH23098.1]
GH57
  TOPB45_0280 [AEH22394.1]
GH103
  TOPB45_1587 [AEH23665.1]
GH171
  TOPB45_0429 [AEH22533.1]
GH176
  TOPB45_0600 [AEH22702.1]
GT2
  TOPB45_0339 [AEH22447.1]
  TOPB45_0342 [AEH22449.1]
  TOPB45_0345 [AEH22451.1]
  TOPB45_0744 [AEH22845.1]
  TOPB45_0341 [AEH22448.1]
  TOPB45_0347 (possible fragment) [AEH22453.1]
  TOPB45_0507 [AEH22609.1]
  TOPB45_0613 [AEH22715.1]
  TOPB45_0962 [AEH23058.1]
GT4
  TOPB45_0281 [AEH22395.1]
  TOPB45_0346 [AEH22452.1]
  TOPB45_0350 [AEH22456.1]
  TOPB45_0482 [AEH22584.1]
  TOPB45_0599 [AEH22701.1]
  TOPB45_0510 [AEH22612.1]
  TOPB45_0512 [AEH22614.1]
GT9
  TOPB45_0124 [AEH22240.1]
  TOPB45_1165 [AEH23253.1]
GT19
  TOPB45_0027 [AEH22144.1]
GT20
  TOPB45_0484 [AEH22586.1]
GT28
  TOPB45_0943 [AEH23040.1]
GT30
  TOPB45_1147 [AEH23235.1]
GT35
  TOPB45_0279 [AEH22393.1]
GT51
  TOPB45_0239 [AEH22353.1]
  TOPB45_0857 [AEH22955.1]
GT66
  TOPB45_1034 [AEH23128.1]
GT83
  TOPB45_0514 [AEH22616.1]
  TOPB45_0976 [AEH23071.1]
GT119
  TOPB45_1552 [AEH23630.1]
GT121
  TOPB45_0511 [AEH22613.1]
GTnc
  TOPB45_1001 [AEH23095.1]
CE11
  TOPB45_0263 [AEH22377.1]
CBM50+CBM50+CBM50
  TOPB45_0193 [AEH22308.1]
  TOPB45_0428 [AEH22532.1]